# Polyketide sugar unit biosynthesis - Myroides sp. A21
KEGG pathway myr00523
Organism: Myroides sp. A21 (Prokaryotes > Bacteria > Bacteroidota > Myroides)
Genes are placed on KEGG's reference pathway by orthology. The organism may not use every step.
Class: Metabolism > Metabolism of terpenoids and polyketides

## dTDP-L-Rha biosynthesis, Glc-1P => dTDP-L-Rha (module M00793, complete in this genome)
1. D-Glucose 1-phosphate => dTDP-glucose. dTTP + D-Glucose 1-phosphate <=> Diphosphate + dTDP-glucose (R02328, EC 2.7.7.24). Catalysed by glucose-1-phosphate thymidylyltransferase: MYRA21_1073, MYRA21_3374.
2. dTDP-glucose => dTDP-4-oxo-6-deoxy-D-glucose. dTDP-glucose <=> dTDP-4-oxo-6-deoxy-D-glucose + H2O (R06513, EC 4.2.1.46). Catalysed by dTDP-glucose 4,6-dehydratase: MYRA21_1111, rfbB (MYRA21_3375).
3. dTDP-4-oxo-6-deoxy-D-glucose <=> dTDP-4-dehydro-beta-L-rhamnose (R06514, EC 5.1.3.13). Catalysed by dTDP-4-dehydrorhamnose 3,5-epimerase: rfbC (MYRA21_1120).
4. dTDP-4-dehydro-beta-L-rhamnose => dTDP-L-rhamnose. dTDP-L-rhamnose + NADP+ <=> dTDP-4-dehydro-beta-L-rhamnose + NADPH + H+ (R02777, EC 1.1.1.133). Catalysed by dTDP-4-dehydrorhamnose reductase: rmlD (MYRA21_1119).

## Modules complete in this genome
- dTDP-L-Rha biosynthesis, Glc-1P => dTDP-L-Rha (M00793)
